One subsystem of EMBL GEMs Deinococcus misasensis DSM 22328, a genome-scale metabolic model of Deinococcus misasensis DSM 22328: 5 reactions and 3 genes.
The model file names no subsystems; reactions are grouped by the subsystem or pathway that their identifiers have in BiGG, VMH, KEGG or MetaCyc, so a group may be only a fragment of its pathway.

reaction | equation | compartment | EC | gene rule | PMID
Acetoin dehydrogenase | Nicotinamide adenine dinucleotide + R Acetoin => H+ + Nicotinamide adenine dinucleotide - reduced + Diacetyl | cytosol | 1.1.1.303 | WP_034340048.1 | -
Acetoin dehydrogenase | Nicotinamide adenine dinucleotide phosphate + R Acetoin => H+ + Nicotinamide adenine dinucleotide phosphate - reduced + Diacetyl | cytosol | - | WP_034340048.1 | -
Butyrate kinase | ATP + Butyrate (n-C4:0) => ADP + Butanoyl phosphate | cytosol | 2.7.2.7 | WP_034344872.1 | -
Phosphate butyryltransferase | Butanoyl-CoA + Phosphate <=> Coenzyme A + Butanoyl phosphate | cytosol | 2.3.1.19 | - | -
HCO3 equilibration reaction | CO2 + H2O <=> H+ + Bicarbonate | cytosol | 4.2.1.1 | WP_051964866.1 (can also be spontaneous) | -

Subsystem: Butanoate metabolism